XMP biosynthesis via de novo pathway in Brevibacterium siliguriense

Class: Purine metabolism. Proteins placed by automatic annotation (unreviewed entries).

Sub-pathway: XMP from IMP
Step 1 of 1: IMP dehydrogenase (EC 1.1.1.205). Genes: guaB (SAMN04489752_1362, A0A1H1QWL1)
  IMP + NAD(+) + H2O = XMP + NADH + H(+) [RHEA:11708]
